MapMan bin: Chromatin organisation > nucleosome remodeling > SWI/SNF chromatin remodeling complexes > core modules > component SWP73
Species: Oryza alta
Database: MapMan bin assignment (PLAZA 5.0)
Identifier: 12.4.1.1.3
Parent bin: Chromatin organisation > nucleosome remodeling > SWI/SNF chromatin remodeling complexes > core modules

Genes assigned to this bin (6):
- GWHGAZTO060799
- GWHGAZTO078866
- GWHGAZTO018047
- GWHGAZTO029173
- GWHGAZTO021473
- GWHGAZTO054616
